# Biotin metabolism - Thermodesulfomicrobium sp. WS
KEGG pathway thew00780
Organism: Thermodesulfomicrobium sp. WS (Prokaryotes > Bacteria > Thermodesulfobacteriota > Thermodesulfomicrobium)
The steps and any description are KEGG's general ones. This genome's genes are matched to them by orthology.
Class: Metabolism > Metabolism of cofactors and vitamins

Biotin (vitamin H or vitamin B7) is the essential cofactor of biotin-dependent carboxylases, such as pyruvate carboxylase and acetyl-CoA carboxylase. Mammals cannot synthesize biotin, while in bacteria, fungi, and plants it is synthesized from pimelate thioester through different pathways. In E. coli and many organisms, pimelate thioester is derived from malonyl-ACP. The pathway starts with the methylation to malonyl-ACP methyl ester, followed by the fatty acid chain elongation cycle to form pimeloyl-ACP methyl ester, which is then demethylated to form pimeloyl-ACP. Pimeloyl-ACP is converted to biotin through the final four steps in the biotin bicyclic ring assembly, which are conserved among biotin-producing organisms. In B. subtilis, biotin is derived from pimeloyl-ACP formed by oxidative cleavage of long-chain acyl-ACPs. Some bacteria synthesize biotin from pimeloyl-CoA derived from pimelate. Biotin is covalently attached to biotin-dependent carboxylase by biotin protein ligase, also known as holocarboxylase synthase in mammals, to form an active holocarboxylase. After degradation of the biotinylated carboxylase into biocytin, it is further degraded by biotinidase to release free biotin, which is recycled in holocarboxylase synthesis. Biotin is catabolized by beta-oxidation of the valeric acid side chain or oxidation of sulfur in the heterocyclic ring.

Pimeloyl-ACP biosynthesis, BioC-BioH pathway, malonyl-ACP => pimeloyl-ACP (module M00572, partly present):
(1) Malonyl-[acyl-carrier protein] => Malonyl-[acp] methyl ester. Reaction R09543. No gene is listed for this step.
(2) Malonyl-[acp] methyl ester => 3-Ketoglutaryl-[acp] methyl ester. Malonyl-[acp] methyl ester + Malonyl-[acyl-carrier protein] <=> 3-Ketoglutaryl-[acp] methyl ester + CO2 + Acyl-carrier protein (R10115, EC 2.3.1.179). Catalysed by 3-oxoacyl-[acyl-carrier-protein] synthase II: fabF (TDMWS_08440).
(3) 3-Ketoglutaryl-[acp] methyl ester => 3-Hydroxyglutaryl-[acp] methyl ester. 3-Ketoglutaryl-[acp] methyl ester + NADPH + H+ <=> 3-Hydroxyglutaryl-[acp] methyl ester + NADP+ (R10116, EC 1.1.1.100). Catalysed by 3-oxoacyl-[acyl-carrier protein] reductase: fabG (TDMWS_08460).
(4) 3-Hydroxyglutaryl-[acp] methyl ester => Enoylglutaryl-[acp] methyl ester. 3-Hydroxyglutaryl-[acp] methyl ester <=> Enoylglutaryl-[acp] methyl ester + H2O (R10117, EC 4.2.1.59). Catalysed by 3-hydroxyacyl-[acyl-carrier-protein] dehydratase: fabZ (TDMWS_17750).
(5) Enoylglutaryl-[acp] methyl ester => Glutaryl-[acp] methyl ester. Enoylglutaryl-[acp] methyl ester + NADPH + H+ <=> Glutaryl-[acp] methyl ester + NADP+ (R10118, EC 1.3.1.10). Catalysed by enoyl-[acyl-carrier protein] reductase I: fabI (TDMWS_07220).
(6) Glutaryl-[acp] methyl ester => 3-Ketopimeloyl-[acp] methyl ester. Glutaryl-[acp] methyl ester + Malonyl-[acyl-carrier protein] <=> 3-Ketopimeloyl-[acp] methyl ester + CO2 + Acyl-carrier protein (R10119, EC 2.3.1.179). Catalysed by 3-oxoacyl-[acyl-carrier-protein] synthase II: fabF.
(7) 3-Ketopimeloyl-[acp] methyl ester => 3-Hydroxypimeloyl-[acp] methyl ester. 3-Ketopimeloyl-[acp] methyl ester + NADPH + H+ <=> 3-Hydroxypimeloyl-[acp] methyl ester + NADP+ (R10120, EC 1.1.1.100). Catalysed by 3-oxoacyl-[acyl-carrier protein] reductase: fabG.
(8) 3-Hydroxypimeloyl-[acp] methyl ester => Enoylpimeloyl-[acp] methyl ester. 3-Hydroxypimeloyl-[acp] methyl ester <=> Enoylpimeloyl-[acp] methyl ester + H2O (R10121, EC 4.2.1.59). Catalysed by 3-hydroxyacyl-[acyl-carrier-protein] dehydratase: fabZ.
(9) Enoylpimeloyl-[acp] methyl ester => Pimeloyl-[acyl-carrier protein] methyl ester. Enoylpimeloyl-[acp] methyl ester + NADPH + H+ <=> Pimeloyl-[acyl-carrier protein] methyl ester + NADP+ (R10122, EC 1.3.1.10). Catalysed by enoyl-[acyl-carrier protein] reductase I: fabI.
(10) Pimeloyl-[acyl-carrier protein] methyl ester => Pimeloyl-[acyl-carrier protein]. Reaction R09725. No gene is listed for this step.

Further reactions:
  8-Amino-7-oxononanoate => 7,8-Diaminononanoate. S-Adenosyl-L-methionine + 8-Amino-7-oxononanoate <=> S-Adenosyl-4-methylthio-2-oxobutanoate + 7,8-Diaminononanoate (R03231, EC 2.6.1.62). Catalysed by adenosylmethionine---8-amino-7-oxononanoate aminotransferase: bioA (TDMWS_19270).
  Dethiobiotin => Biotin. Dethiobiotin + Sulfur donor + 2 S-Adenosyl-L-methionine + 2 e- + 2 H+ <=> Biotin + 2 L-Methionine + 2 5'-Deoxyadenosine (R01078, EC 2.8.1.6). Catalysed by biotin synthase: bioB (TDMWS_13850), TDMWS_19690.
